# KEGG_U2_SMALL_NUCLEAR_RIBONUCLEOPROTEIN_A'

Organism: Populus trichocarpa
Source: PlantGSEA

U2 small nuclear ribonucleoprotein A'

Genes (1):
- Potri.001G072100
